MapMan bin: Carbohydrate metabolism > nucleotide sugar biosynthesis > nucleotide rhamnose biosynthesis
Species: Triticum aestivum
Database: MapMan bin assignment (PLAZA 5.0)
Identifier: 3.13.6
Parent bin: Carbohydrate metabolism > nucleotide sugar biosynthesis
Child terms with annotated genes: Carbohydrate metabolism > nucleotide sugar biosynthesis > nucleotide rhamnose biosynthesis > UDP-L-rhamnose synthase (RHM) (8); Carbohydrate metabolism > nucleotide sugar biosynthesis > nucleotide rhamnose biosynthesis > dTDP-rhamnose synthase (NRS-ER) (3)

Carbohydrate metabolism > nucleotide sugar biosynthesis > nucleotide rhamnose biosynthesis > UDP-L-rhamnose synthase (RHM) (8):
LOC123085466, LOC123092576, LOC123110178, LOC123119228, LOC123171894, TraesCS1A03G0782200, TraesCS1B03G0897400, TraesCS4D03G0504000

Carbohydrate metabolism > nucleotide sugar biosynthesis > nucleotide rhamnose biosynthesis > dTDP-rhamnose synthase (NRS-ER) (3):
- LOC123128001 (bifunctional dTDP-4-dehydrorhamnose 3,5-epimerase/dTDP-4-dehydrorhamnose reductase)
- LOC123137628 (bifunctional dTDP-4-dehydrorhamnose 3,5-epimerase/dTDP-4-dehydrorhamnose reductase)
- LOC123145096 (bifunctional dTDP-4-dehydrorhamnose 3,5-epimerase/dTDP-4-dehydrorhamnose reductase)
